Glycine and Serine Metabolism in Salinicola socius SMB35
Subsystem of EMBL GEMs Salinicola socius SMB35, a genome-scale metabolic model of Salinicola socius SMB35. It holds 8 reactions and 13 genes.
The model file names no subsystems; reactions are grouped by the subsystem or pathway that their identifiers have in BiGG, VMH, KEGG or MetaCyc, so a group may be only a fragment of its pathway.

1. D-serine dehydrogenase
   Nicotinamide adenine dinucleotide phosphate + D-Serine <-> 2-Aminomalonate semialdehyde + H+ + Nicotinamide adenine dinucleotide phosphate - reduced  (cytosol)
   Genes: WP_075571216.1

2. L-serine dehydrogenase, EC 1.1.1.276
   Nicotinamide adenine dinucleotide phosphate + L-Serine <-> 2-Aminomalonate semialdehyde + H+ + Nicotinamide adenine dinucleotide phosphate - reduced  (cytosol)
   Genes: WP_075569729.1 or WP_075571216.1

3. Phosphoglycerate dehydrogenase, EC 1.1.1.95
   3-Phospho-D-glycerate + Nicotinamide adenine dinucleotide -> 3-Phosphohydroxypyruvate + H+ + Nicotinamide adenine dinucleotide - reduced  (cytosol)
   Genes: WP_075568420.1 or WP_075568446.1 or WP_075569394.1

4. Phosphoserine transaminase, EC 2.6.1.52
   3-Phosphohydroxypyruvate + L-Glutamate -> 2-Oxoglutarate + O-Phospho-L-serine  (cytosol)
   Genes: WP_075570550.1

5. Phosphoserine phosphatase (L-serine), EC 3.1.3.3
   H2O + O-Phospho-L-serine -> Phosphate + L-Serine  (cytosol)
   Genes: WP_075570024.1 or WP_075571204.1 or WP_075571209.1

6. Glycine hydroxymethyltransferase, reversible, EC 2.1.2.1
   L-Serine + 5,6,7,8-Tetrahydrofolate <-> Glycine + H2O + 5,10-Methylenetetrahydrofolate  (cytosol)
   Genes: WP_075571234.1

7. Glycine C-acetyltransferase, EC 2.3.1.37
   Acetyl-CoA + Glycine <-> L-2-Amino-3-oxobutanoate + Coenzyme A  (cytosol)
   Genes: WP_075570735.1

8. L-serine deaminase, EC 4.3.1.19
   L-Serine -> Ammonium + Pyruvate  (cytosol)
   Genes: WP_075570838.1 or WP_075571179.1